Organism: Rosistilla ulvae. Proteins placed by automatic annotation (unreviewed entries).

Member: preQ1 synthase (EC 1.7.1.13). Genes: queF (EC9_23940, A0A517M008)
  7-aminomethyl-7-carbaguanine + 2 NADP(+) = 7-cyano-7-carbaguanine + 2 NADPH + 3 H(+) [RHEA:13409]
Member: tRNA-guanosine(34) preQ1 transglycosylase (EC 2.4.2.29). Genes: tgt (EC9_36130, A0A517M3H4)
  7-aminomethyl-7-carbaguanine + guanosine(34) in tRNA = 7-aminomethyl-7-carbaguanosine(34) in tRNA + guanine [RHEA:24104]
Member: S-adenosylmethionine:tRNA ribosyltransferase-isomerase (EC 2.4.99.17). Genes: queA (EC9_11070, A0A517LWD8)
  7-aminomethyl-7-carbaguanosine(34) in tRNA + S-adenosyl-L-methionine = epoxyqueuosine(34) in tRNA + adenine + L-methionine + 2 H(+) [RHEA:32155]

Pathway: tRNA-queuosine biosynthesis (trna modification) in Rosistilla ulvae.
